TRNA-queuosine biosynthesis in Porphyromonas levii

Class: tRNA modification. Proteins placed by automatic annotation (unreviewed entries).

Member: preQ1 synthase (EC 1.7.1.13). Genes: queF (E4P47_03850, A0A4Y8WPW4)
  7-aminomethyl-7-carbaguanine + 2 NADP(+) = 7-cyano-7-carbaguanine + 2 NADPH + 3 H(+) [RHEA:13409]
Member: tRNA-guanosine(34) preQ1 transglycosylase (EC 2.4.2.29). Genes: tgt (E4P47_06430, A0A4Y8WNJ5)
  7-aminomethyl-7-carbaguanine + guanosine(34) in tRNA = 7-aminomethyl-7-carbaguanosine(34) in tRNA + guanine [RHEA:24104]
Member: S-adenosylmethionine:tRNA ribosyltransferase-isomerase (EC 2.4.99.17). Genes: queA (E4P47_08870, A0A4Y8WMR6), queA (E4P47_00870, A0A4Y8WRW8)
  7-aminomethyl-7-carbaguanosine(34) in tRNA + S-adenosyl-L-methionine = epoxyqueuosine(34) in tRNA + adenine + L-methionine + 2 H(+) [RHEA:32155]
